Homologous recombination - Robbsia andropogonis
KEGG pathway rand03440
Organism: Robbsia andropogonis (Prokaryotes > Bacteria > Betaproteobacteria > Robbsia)
Derived from the reference map by orthology, which does not show that the pathway is active here.
Only part of this genome's gene assignments is listed here.
Class: Genetic Information Processing > Replication and repair

Genes:
* pnp (ACQUFY_11650): polyribonucleotide nucleotidyltransferase [K00962; EC 2.7.7.8]
* ruvC (ACQUFY_14925): crossover junction endodeoxyribonuclease RuvC [K01159; EC 3.1.21.10]
* ACQUFY_07620: replicative DNA helicase [K02314; EC 5.6.2.3]
* polA (ACQUFY_12200): DNA polymerase I [K02335; EC 2.7.7.7]
* dnaE (ACQUFY_11845): DNA polymerase III subunit alpha [K02337; EC 2.7.7.7]
* dnaN (ACQUFY_00010): DNA polymerase III subunit beta [K02338; EC 2.7.7.7]
* holB (ACQUFY_10190): DNA polymerase III subunit delta' [K02341; EC 2.7.7.7]
* dnaX (ACQUFY_10130): DNA polymerase III subunit gamma/tau [K02343; EC 2.7.7.7]
* recA (ACQUFY_13495): recombination protein RecA [K03553]
* recX (ACQUFY_13490): regulatory protein [K03565]
* recO (ACQUFY_12430): DNA repair protein RecO (recombination protein O) [K03584]
* recQ (ACQUFY_16345): ATP-dependent DNA helicase RecQ [K03654; EC 5.6.2.4]
* recJ (ACQUFY_08740): single-stranded-DNA-specific exonuclease [K07462; EC 3.1.-.-]
